# RNA processing > RNA homeostasis > Exosome complex > EXO9 core complex > component CSL4

Organism: Oryza sativa Japonica Group
Source: MapMan bin assignment (MapMan store resource 541)

Genes assigned to this bin (1):
- LOC4331133 (exosome complex component csl4)

Identifier: 16.4.2.1.8
Parent bin: RNA processing > RNA homeostasis > Exosome complex > EXO9 core complex
